One subsystem of KBase model GCF_000024625.1, a genome-scale metabolic model of Methanocaldococcus vulcanius M7: 19 reactions and 16 genes.
The model file names no subsystems; reactions are grouped by the subsystem or pathway that their identifiers have in BiGG, VMH, KEGG or MetaCyc, so a group may be only a fragment of its pathway.

- ATP + Shikimate <-> ADP + H+ + 3-phosphoshikimate in the cytosol. ATP:shikimate 3-phosphotransferase (EC 2.7.1.71), encoded by METVU_RS04965.
- Phosphoenolpyruvate + 3-phosphoshikimate <-> Phosphate + 5-O--1-Carboxyvinyl-3-phosphoshikimate in the cytosol. Phosphoenolpyruvate:3-phosphoshikimate 5-O-(1-carboxyvinyl)-transferase (EC 2.5.1.19), encoded by aroA.
- 5-O--1-Carboxyvinyl-3-phosphoshikimate -> Phosphate + Chorismate in the cytosol. 5-O-(1-Carboxyvinyl)-3-phosphoshikimate phosphate-lyase (chorismate-forming) (EC 4.2.3.5), encoded by aroC.
- L-Glutamine + Chorismate -> Pyruvate + L-Glutamate + H+ + Anthranilate in the cytosol. Chorismate pyruvate-lyase (amino-accepting) (EC 4.1.3.27), encoded by trpE and METVU_RS08365.
- Anthranilate + PRPP -> PPi + H+ + N-5-phosphoribosyl-anthranilate in the cytosol. N-(5-Phospho-D-ribosyl)anthranilate:pyrophosphate phosphoribosyl-transferase (EC 2.4.2.18), encoded by trpD.
- N-5-phosphoribosyl-anthranilate <-> 1-(2-carboxyphenylamino)-1-deoxyribulose 5-phosphate in the cytosol. N-(5-Phospho-beta-D-ribosyl)anthranilate ketol-isomerase (EC 5.3.1.24), encoded by METVU_RS08610.
- H+ + 1-(2-carboxyphenylamino)-1-deoxyribulose 5-phosphate -> H2O + CO2 + Indoleglycerol phosphate in the cytosol. 1-(2-Carboxyphenylamino)-1-deoxy-D-ribulose-5-phosphate carboxy-lyase(cyclizing) (EC 4.1.1.48), encoded by METVU_RS00065.
- Indoleglycerol phosphate <-> Glyceraldehyde3-phosphate + indol in the cytosol. (1S,2R)-1-C-(indol-3-yl)glycerol 3-phosphate D-glyceraldehyde-3-phosphate-lyase (EC 4.1.2.8, 4.2.1.20), encoded by trpA and trpB.
- L-Serine + indol -> H2O + L-Tryptophan in the cytosol. L-serine hydro-lyase (adding indole; L-tryptophan-forming) (EC 4.2.1.122, 4.2.1.20), encoded by trpA and trpB.
- NH3 + Chorismate -> H2O + Pyruvate + H+ + Anthranilate in the cytosol. chorismate pyruvate-lyase (amino-accepting; anthranilate-forming) (EC 4.1.3.27), encoded by trpE and METVU_RS08365.
- Chorismate -> Prephenate in the cytosol. Chorismate pyruvatemutase (EC 5.4.99.5), no gene assigned.
- NAD + Prephenate -> NADH + CO2 + p-hydroxyphenylpyruvate in the cytosol. Prephenate:NAD+ oxidoreductase(decarboxylating) (EC 1.3.1.12), encoded by METVU_RS05785.
- NADP + Prephenate -> NADPH + CO2 + p-hydroxyphenylpyruvate in the cytosol. Prephenate:NADP+ oxidoreductase(decarboxylating) (EC 1.3.1.13), encoded by METVU_RS05785.
- H+ + Prephenate -> H2O + CO2 + Phenylpyruvate in the cytosol. prephenate hydro-lyase (decarboxylating; phenylpyruvate-forming) (EC 4.2.1.51, 4.2.1.91), encoded by pheA.
- Oxaloacetate + Pretyrosine <-> L-Aspartate + Prephenate in the cytosol. L-arogenate:2-oxoglutarate aminotransferase (EC 2.6.1.57, 2.6.1.78), encoded by METVU_RS06180.
- NADP + Shikimate <-> NADPH + H+ + 3-Dehydroshikimate in the cytosol. Shikimate:NADP+ 3-oxidoreductase (EC 1.1.1.25, 1.1.1.282), encoded by aroE.
- H2O + Phosphoenolpyruvate + D-Erythrose4-phosphate -> Phosphate + DAHP in the cytosol. Phosphoenolpyruvate:D-erythrose-4-phosphate C-(1-carboxyvinyl)transferase (phosphate hydrolysing, 2-carboxy-2-oxoethyl-forming) (EC 2.5.1.54, 4.1.2.15), no gene assigned.
- DAHP -> Phosphate + 5-Dehydroquinate in the cytosol. 2-Dehydro-3-deoxy-D-arabino-heptonate 7-phosphate phosphate-lyase (cyclyzing) (EC 4.2.3.4), encoded by METVU_RS04445.
- 5-Dehydroquinate -> H2O + 3-Dehydroshikimate in the cytosol. 3-Dehydroquinate hydro-lyase (EC 4.2.1.10), encoded by aroD.

Subsystem: Phenylalanine, tyrosine and tryptophan biosynthesis